One subsystem of Minicystis-rosea (paromita98/RECONSTRUCTION-OF-GENOME-SCALE-METABOLIC-MODEL), a genome-scale metabolic model of Minicystis rosea: 8 reactions and 1 gene.

- H+ + NADH + Glycerone-phosphate → NAD + Glycerol-3-phosphate in the cytosol. sn-Glycerol-3-phosphate:NAD+ 2-oxidoreductase (EC 1.1.1.94), encoded by NZ_CP016211_1_9488050_9489042.
- Glycerol-3-phosphate + Menaquinone 7 → Glycerone-phosphate + mql7 in the cytosol. glycerol-3-phosphate dehydrogenase (menaquinone 7) (EC 1.1.5.3), no gene assigned.
- Glycerol-3-phosphate + Ubiquinone-8 → Glycerone-phosphate + Ubiquinol-8 in the cytosol. sn-glycerol 3-phosphate:ubiquinone-8 oxidoreductase (EC 1.1.5.3), no gene assigned.
- Glycerol-3-phosphate + Menaquinone 8 → Glycerone-phosphate + Menaquinol 8 in the cytosol. glycerol-3-phosphate dehydrogenase (menaquinone-8) (EC 1.1.5.3), no gene assigned.
- Glycerol-3-phosphate + 2-Demethylmenaquinone 8 → Glycerone-phosphate + 2-Demethylmenaquinol 8 in the cytosol. anaerobic glycerol-3-phosphate dehydrogenase (EC 1.1.5.3), no gene assigned.
- Glycerol-3-phosphate + methylmenaquinone 7 → Glycerone-phosphate + methymenaquinol 7 in the cytosol. glycerol-3-phosphate dehydrogenase (methylmenaquinone 7) (EC 1.1.5.3), no gene assigned.
- Glycerol-3-phosphate + Q → Glycerone-phosphate + QH2 in the cytosol. sn-glycerol 3-phosphate:ubiquinone oxidoreductase (EC 1.1.5.3), no gene assigned.
- Glycerol-3-phosphate + Chinone → Glycerone-phosphate + Quinol in the cytosol. sn-glycerol 3-phosphate:quinone oxidoreductase (EC 1.1.5.3), no gene assigned.

Subsystem: glycerol-3-phosphate shuttle